A KEGG organism pathway
Organism: Edwardsiella hoshinae (Prokaryotes > Bacteria > Enterobacteria > Edwardsiella)
Projected from a reference pathway through KEGG orthologs, so not all of it need apply to this organism.
Only part of this genome's gene assignments is listed here.

Reaction sequence 1:
1. L-Glutamate => N-Acetyl-L-glutamate. Acetyl-CoA + L-Glutamate <=> CoA + N-Acetyl-L-glutamate (R00259, EC 2.3.1.1). Catalysed by amino-acid N-acetyltransferase: A9798_12980.
2. N-Acetyl-L-glutamate => N-Acetyl-L-glutamate 5-phosphate. ATP + N-Acetyl-L-glutamate <=> ADP + N-Acetyl-L-glutamate 5-phosphate (R02649, EC 2.7.2.8). Catalysed by acetylglutamate kinase: A9798_16635.
3. N-Acetyl-L-glutamate 5-phosphate => N-Acetyl-L-glutamate 5-semialdehyde. N-Acetyl-L-glutamate 5-semialdehyde + Orthophosphate + NADP+ <=> N-Acetyl-L-glutamate 5-phosphate + NADPH + H+ (R03443, EC 1.2.1.38). Catalysed by N-acetyl-gamma-glutamyl-phosphate reductase: A9798_16640.
4. N-Acetyl-L-glutamate 5-semialdehyde => N-Acetylornithine. N-Acetylornithine + 2-Oxoglutarate <=> N-Acetyl-L-glutamate 5-semialdehyde + L-Glutamate (R02283, EC 2.6.1.11). Catalysed by acetylornithine/N-succinyldiaminopimelate aminotransferase: A9798_01160.
5. N-Acetylornithine => L-Ornithine. N-Acetylornithine + H2O <=> Acetate + L-Ornithine (R00669, EC 3.5.1.16). Catalysed by acetylornithine deacetylase: A9798_16645.

Reaction sequence 2:
1. Carbamoyl phosphate + L-Ornithine => L-Citrulline. Carbamoyl phosphate + L-Ornithine <=> Orthophosphate + L-Citrulline (R01398, EC 2.1.3.3). Catalysed by ornithine carbamoyltransferase: A9798_01900.
2. L-Citrulline + L-Aspartate => N-(L-Arginino)succinate. ATP + L-Citrulline + L-Aspartate <=> AMP + Diphosphate + N-(L-Arginino)succinate (R01954, EC 6.3.4.5). Catalysed by argininosuccinate synthase: A9798_16630.
3. N-(L-Arginino)succinate => L-Arginine + Fumarate. N-(L-Arginino)succinate <=> Fumarate + L-Arginine (R01086, EC 4.3.2.1). Catalysed by argininosuccinate lyase: A9798_16625.

Reaction sequence 3 (genes listed for only part of it):
1. Ammonia => L-Glutamine. ATP + L-Glutamate + Ammonia <=> ADP + Orthophosphate + L-Glutamine (R00253, EC 6.3.1.2). Catalysed by glutamine synthetase: A9798_16685.
2. L-Glutamine => Carbamoyl phosphate. 2 ATP + L-Glutamine + HCO3- + H2O <=> 2 ADP + Orthophosphate + L-Glutamate + Carbamoyl phosphate (R00575, EC 6.3.5.5). Catalysed by carbamoyl-phosphate synthase large subunit: A9798_13520; carbamoyl-phosphate synthase small subunit: A9798_13525.
3. Carbamoyl phosphate => L-Citrulline. Reaction R01398 (A9798_01900), as in step 1 of reaction sequence 2.
4. L-Citrulline => N-(L-Arginino)succinate. Reaction R01954 (A9798_16630), as in step 2 of reaction sequence 2.
5. N-(L-Arginino)succinate => L-Arginine. Reaction R01086 (A9798_16625), as in step 3 of reaction sequence 2.
6. L-Arginine => CO2 + Ammonia. Reaction R13308.

Further reactions:
N-Acetyl-L-citrulline => L-Citrulline. N-Acetyl-L-citrulline + H2O <=> Acetate + L-Citrulline (R09107, EC 3.5.1.16). Catalysed by acetylornithine deacetylase: A9798_16645.
Ammonia <=> Carbamoyl phosphate. ATP + Ammonia + HCO3- <=> ADP + Carbamoyl phosphate + H2O (R00150, EC 2.7.2.2). Catalysed by carbamate kinase: A9798_01585, A9798_07260, A9798_12550.
L-Glutamate <=> Ammonia. L-Glutamate + NADP+ + H2O <=> 2-Oxoglutarate + Ammonia + NADPH + H+ (R00248, EC 1.4.1.4). Catalysed by glutamate dehydrogenase (NADP+): A9798_00680.
L-Glutamine => Ammonia. L-Glutamine + H2O <=> L-Glutamate + Ammonia (R00256, EC 3.5.1.2, 6.3.5.5). Catalysed by glutaminase: A9798_02875, A9798_12630, A9798_15285; carbamoyl-phosphate synthase large subunit: A9798_13520; carbamoyl-phosphate synthase small subunit: A9798_13525.
2-Oxoglutarate => L-Glutamate. L-Alanine + 2-Oxoglutarate <=> Pyruvate + L-Glutamate (R00258, EC 2.6.1.2). Catalysed by alanine-synthesizing transaminase: A9798_05235.
2-Oxoglutarate => L-Glutamate. L-Aspartate + 2-Oxoglutarate <=> Oxaloacetate + L-Glutamate (R00355, EC 2.6.1.1). Catalysed by aspartate aminotransferase: A9798_10520.

This pathway is Arginine biosynthesis - Edwardsiella hoshinae.
KEGG pathway eho00220
Class: Metabolism > Amino acid metabolism

Modules complete in this genome:
Ornithine biosynthesis, glutamate => ornithine (M00028)
Arginine biosynthesis, ornithine => arginine (M00844)
